Non-homologous end-joining - Paraburkholderia tropica
KEGG pathway ptro03450
Organism: Paraburkholderia tropica (Prokaryotes > Bacteria > Betaproteobacteria > Paraburkholderia)
The steps and any description are KEGG's general ones. This genome's genes are matched to them by orthology.
Only part of this genome's gene assignments is listed here.
Class: Genetic Information Processing > Replication and repair

Nonhomologous end joining (NHEJ) eliminates DNA double-strand breaks (DSBs) by direct ligation. NHEJ involves binding of the KU heterodimer to double-stranded DNA ends, recruitment of DNA-PKcs (MRX complex in yeast), processing of ends, and recruitment of the DNA ligase IV (LIG4)-XRCC4 complex, which brings about ligation. A recent study shows that bacteria accomplish NHEJ using just two proteins (Ku and DNA ligase), whereas eukaryotes require many factors. NHEJ repairs DSBs at all stages of the cell cycle, bringing about the ligation of two DNA DSBs without the need for sequence homology, and so is error-prone.

## Genes
  ligD (G5S35_28720): DNA ligase D [K01971; EC 6.5.1.1]
  G5S35_28715: Ku protein [K10979]
